Organism: Chlorella variabilis. Proteins placed by automatic annotation (unreviewed entries).

Other members. Genes: CHLNCDRAFT_137562 (E1Z3Z2)

Pathway: fatty acid metabolism (lipid metabolism) in Chlorella variabilis.
